A KEGG organism pathway
Organism: Vibrio coralliilyticus RE98 (Prokaryotes > Bacteria > other Gammaproteobacteria > Vibrio)
Projected from a reference pathway through KEGG orthologs, so not all of it need apply to this organism.

[Reaction sequence 1]
1) Phosphoenolpyruvate + D-Erythrose 4-phosphate => 2-Dehydro-3-deoxy-D-arabino-heptonate 7-phosphate. Phosphoenolpyruvate + D-Erythrose 4-phosphate + H2O <=> 2-Dehydro-3-deoxy-D-arabino-heptonate 7-phosphate + Orthophosphate (R01826, EC 2.5.1.54). Catalysed by 3-deoxy-7-phosphoheptulonate synthase: IX92_02125, IX92_06785, IX92_23135.
2) 2-Dehydro-3-deoxy-D-arabino-heptonate 7-phosphate => 3-Dehydroquinate. 2-Dehydro-3-deoxy-D-arabino-heptonate 7-phosphate <=> 3-Dehydroquinate + Orthophosphate (R03083, EC 4.2.3.4). Catalysed by 3-dehydroquinate synthase: IX92_14145.
3) 3-Dehydroquinate <=> 3-Dehydroshikimate. 3-Dehydroquinate <=> 3-Dehydroshikimate + H2O (R03084, EC 4.2.1.10). Catalysed by 3-dehydroquinate dehydratase II: IX92_14935.
4) 3-Dehydroshikimate <=> Shikimate. Shikimate + NADP+ <=> 3-Dehydroshikimate + NADPH + H+ (R02413, EC 1.1.1.25). Catalysed by shikimate dehydrogenase: IX92_15745.
5) Shikimate => Shikimate 3-phosphate. ATP + Shikimate <=> ADP + Shikimate 3-phosphate (R02412, EC 2.7.1.71). Catalysed by shikimate kinase: aroK (IX92_14150).
6) Shikimate 3-phosphate <=> 5-O-(1-Carboxyvinyl)-3-phosphoshikimate. Phosphoenolpyruvate + Shikimate 3-phosphate <=> Orthophosphate + 5-O-(1-Carboxyvinyl)-3-phosphoshikimate (R03460, EC 2.5.1.19). Catalysed by 3-phosphoshikimate 1-carboxyvinyltransferase: IX92_10125.
7) 5-O-(1-Carboxyvinyl)-3-phosphoshikimate => Chorismate. 5-O-(1-Carboxyvinyl)-3-phosphoshikimate <=> Chorismate + Orthophosphate (R01714, EC 4.2.3.5). Catalysed by chorismate synthase: IX92_03580.

[Reaction sequence 2]
1) Chorismate => Anthranilate. Chorismate + Ammonia <=> Anthranilate + Pyruvate + H2O (R00985, EC 4.1.3.27). Catalysed by anthranilate synthase component I: IX92_05330; anthranilate synthase component II: IX92_05325. Alternatively: Chorismate + L-Glutamine <=> Anthranilate + Pyruvate + L-Glutamate (R00986, EC 4.1.3.27). Catalysed by anthranilate synthase component I: IX92_05330; anthranilate synthase component II: IX92_05325.
2) Anthranilate <=> N-(5-Phospho-D-ribosyl)anthranilate. N-(5-Phospho-D-ribosyl)anthranilate + Diphosphate <=> Anthranilate + 5-Phospho-alpha-D-ribose 1-diphosphate (R01073, EC 2.4.2.18). Catalysed by anthranilate phosphoribosyltransferase: IX92_05320.
3) N-(5-Phospho-D-ribosyl)anthranilate <=> 1-(2-Carboxyphenylamino)-1-deoxy-D-ribulose 5-phosphate (R03509, EC 5.3.1.24). Catalysed by indole-3-glycerol phosphate synthase / phosphoribosylanthranilate isomerase: IX92_05315.
4) 1-(2-Carboxyphenylamino)-1-deoxy-D-ribulose 5-phosphate <=> Indoleglycerol phosphate. 1-(2-Carboxyphenylamino)-1-deoxy-D-ribulose 5-phosphate <=> Indoleglycerol phosphate + CO2 + H2O (R03508, EC 4.1.1.48). Catalysed by indole-3-glycerol phosphate synthase / phosphoribosylanthranilate isomerase: IX92_05315.
5) Indoleglycerol phosphate <=> L-Tryptophan. L-Serine + Indoleglycerol phosphate <=> L-Tryptophan + D-Glyceraldehyde 3-phosphate + H2O (R02722, EC 4.2.1.20). Catalysed by tryptophan synthase alpha chain: IX92_05305; tryptophan synthase beta chain: IX92_05310.

[Reaction sequence 3]
1) Chorismate <=> Prephenate (R01715, EC 5.4.99.5). Catalysed by chorismate mutase: IX92_20110; chorismate mutase / prephenate dehydratase: pheA (IX92_02175); chorismate mutase / prephenate dehydrogenase: tyrA (IX92_02130).
2) Prephenate => Phenylpyruvate. Prephenate <=> Phenylpyruvate + H2O + CO2 (R01373, EC 4.2.1.51, 4.2.1.91). Catalysed by cyclohexadienyl dehydratase: IX92_00080; chorismate mutase / prephenate dehydratase: pheA.
3) Phenylpyruvate <=> L-Phenylalanine. L-Phenylalanine + 2-Oxoglutarate <=> Phenylpyruvate + L-Glutamate (R00694, EC 2.6.1.1, 2.6.1.57, 2.6.1.9). Catalysed by aspartate aminotransferase: IX92_19790; histidinol-phosphate aminotransferase: IX92_09525, IX92_17670; aromatic-amino-acid transaminase: IX92_05460.

[Reaction sequence 4]
1) Chorismate <=> Prephenate. Reaction R01715 (IX92_20110, pheA, tyrA), as in step 1 of reaction sequence 3.
2) Prephenate <=> 3-(4-Hydroxyphenyl)pyruvate. Prephenate + NAD+ <=> 3-(4-Hydroxyphenyl)pyruvate + CO2 + NADH + H+ (R01728, EC 1.3.1.12). Catalysed by chorismate mutase / prephenate dehydrogenase: tyrA.
3) 3-(4-Hydroxyphenyl)pyruvate <=> L-Tyrosine. L-Tyrosine + 2-Oxoglutarate <=> 3-(4-Hydroxyphenyl)pyruvate + L-Glutamate (R00734, EC 2.6.1.1, 2.6.1.57, 2.6.1.9). Catalysed by aspartate aminotransferase: IX92_19790; histidinol-phosphate aminotransferase: IX92_09525, IX92_17670; aromatic-amino-acid transaminase: IX92_05460.

[Further reactions]
* Prephenate => L-Arogenate. Oxaloacetate + L-Arogenate <=> L-Aspartate + Prephenate (R01731, EC 2.6.1.57). Catalysed by aromatic-amino-acid transaminase: IX92_05460.
* L-Arogenate => L-Phenylalanine. L-Arogenate <=> L-Phenylalanine + H2O + CO2 (R00691, EC 4.2.1.51, 4.2.1.91). Catalysed by cyclohexadienyl dehydratase: IX92_00080; chorismate mutase / prephenate dehydratase: pheA.
* Indoleglycerol phosphate <=> Indole. Indoleglycerol phosphate <=> Indole + D-Glyceraldehyde 3-phosphate (R02340, EC 4.2.1.20). Catalysed by tryptophan synthase alpha chain: IX92_05305; tryptophan synthase beta chain: IX92_05310.
* Indole => L-Tryptophan. L-Serine + Indole <=> L-Tryptophan + H2O (R00674, EC 4.2.1.20). Catalysed by tryptophan synthase alpha chain: IX92_05305; tryptophan synthase beta chain: IX92_05310.
* L-Phenylalanine => L-Tyrosine. Tetrahydrobiopterin + L-Phenylalanine + Oxygen <=> Dihydrobiopterin + L-Tyrosine + H2O (R01795, EC 1.14.16.1). Catalysed by phenylalanine-4-hydroxylase: phhA (IX92_21755).

This pathway is Phenylalanine, tyrosine and tryptophan biosynthesis - Vibrio coralliilyticus RE98.
KEGG pathway vcy00400
Class: Metabolism > Amino acid metabolism

[Modules complete in this genome]
* Shikimate pathway, phosphoenolpyruvate + erythrose-4P => chorismate (M00022)
* Tryptophan biosynthesis, chorismate => tryptophan (M00023)
* Phenylalanine biosynthesis, chorismate => phenylpyruvate => phenylalanine (M00024)
* Tyrosine biosynthesis, chorismate => HPP => tyrosine (M00025)
